Organism: Vibrio parahaemolyticus RIMD 2210633 RIMD 2210633 sub RIMD 2210633, genome GCF_000196095.1 (Gammaproteobacteria); 3 of 3 orthologous groups of one pathway present.

- ThrB, Homoserine kinase (COG0083; EC 2.7.1.39): VP_RS02365 (WP_005479586.1, 318 aa)
- SrkA, Homoserine kinase (COG2334; EC 2.7.1.39): VP_RS15140 (WP_011106139.1, 328 aa), VP_RS16475 (WP_021451301.1, 259 aa)
- ThrC, Threonine synthase (COG0498; EC 4.2.3.1): VP_RS02370 (WP_005479592.1, 426 aa)

Pathway or system: Threonine biosynthesis.
